External stimuli response > symbiont > symbiosis signalling pathway > NSP1-NSP2 nodulation initiation complex > component NSP2
Zea mays, MapMan bin assignment (PLAZA 5.0)

Identifier: 26.10.1.6.2
Parent bin: External stimuli response > symbiont > symbiosis signalling pathway > NSP1-NSP2 nodulation initiation complex

Genes assigned to this bin (1):
- LOC103634103 (protein NODULATION SIGNALING PATHWAY 2)
